N(7)-methylguanine-tRNA biosynthesis in Eptatretus burgeri

Class: tRNA modification. Proteins placed by automatic annotation (unreviewed entries).

Member: tRNA (guanine(46)-N(7))-methyltransferase (EC 2.1.1.33). Genes: METTL1 (A0A8C4R2Q7)
  guanosine(46) in tRNA + S-adenosyl-L-methionine = N(7)-methylguanosine(46) in tRNA + S-adenosyl-L-homocysteine [RHEA:42708]
